Pentose phosphate pathway in Arminella tubonensis

Class: Carbohydrate degradation. Proteins placed by automatic annotation (unreviewed entries).

Sub-pathway: D-ribose 5-phosphate from D-ribulose 5-phosphate (non-oxidative stage)
Step 1 of 1: ribose-5-phosphate isomerase (EC 5.3.1.6). Genes: rpiA (CPY51_16345, A0A2W4CQ87)
  aldehydo-D-ribose 5-phosphate = D-ribulose 5-phosphate [RHEA:14657]

Sub-pathway: D-glyceraldehyde 3-phosphate and beta-D-fructose 6-phosphate from D-ribose 5-phosphate and D-xylulose 5-phosphate (non-oxidative stage)
Step 2 of 3: transaldolase (EC 2.2.1.2). Genes: tal (CPY51_28725, A0A2W4CST0)
  D-sedoheptulose 7-phosphate + D-glyceraldehyde 3-phosphate = D-erythrose 4-phosphate + beta-D-fructose 6-phosphate [RHEA:17053]

Sub-pathway: D-ribulose 5-phosphate from D-glucose 6-phosphate (oxidative stage)
Step 1 of 3: glucose-6-phosphate dehydrogenase (NADP(+)) (EC 1.1.1.49); glucose-6-phosphate dehydrogenase [NAD(P)(+)] (EC 1.1.1.363). Genes: zwf (CPY51_17360, A0A2W4CHV9), zwf (CPY51_17790, A0A2W4D388), zwf (CPY51_11395, A0A2W4EKH9)
  D-glucose 6-phosphate + NADP(+) = 6-phospho-D-glucono-1,5-lactone + NADPH + H(+) [RHEA:15841]
Step 2 of 3: 6-phosphogluconolactonase (EC 3.1.1.31). Genes: pgl (CPY51_17795, A0A2W4CNH8)
  6-phospho-D-glucono-1,5-lactone + H2O = 6-phospho-D-gluconate + H(+) [RHEA:12556]
Step 3 of 3: phosphogluconate dehydrogenase (NADP(+)-dependent, decarboxylating) (EC 1.1.1.44). Genes: CPY51_16480 (A0A2W4EPK2)
  6-phospho-D-gluconate + NADP(+) = D-ribulose 5-phosphate + CO2 + NADPH [RHEA:10116]

Not placed at a step:
Other members. Genes: gnd (CPY51_22185, A0A2W4CBV8)
